# Cell wall organisation > cutin and suberin > biosynthesis regulation > transcription factor (SHN)

Organism: Daucus carota
Source: MapMan bin assignment (PLAZA 5.0)

Genes assigned to this bin (4):
- DCAR_016257
- DCAR_021331
- DCAR_000319
- DCAR_017811

Identifier: 21.9.3.1
Parent bin: Cell wall organisation > cutin and suberin > biosynthesis regulation
